CDP-diacylglycerol biosynthesis in Microbacterium marinum

Class: Phospholipid metabolism. Proteins placed by automatic annotation (unreviewed entries).

Sub-pathway: CDP-diacylglycerol from sn-glycerol 3-phosphate
Step 3 of 3: phosphatidate cytidylyltransferase (EC 2.7.7.41). Genes: BKA24_001914 (A0A7W7FJ95)
  a 1,2-diacyl-sn-glycero-3-phosphate + CTP + H(+) = a CDP-1,2-diacyl-sn-glycerol + diphosphate [RHEA:16229]
